Pentose phosphate pathway in Enterobacillus tribolii

Class: Carbohydrate degradation. Proteins placed by automatic annotation (unreviewed entries).

Sub-pathway: D-ribose 5-phosphate from D-ribulose 5-phosphate (non-oxidative stage)
Step 1 of 1: ribose-5-phosphate isomerase (EC 5.3.1.6). Genes: rpiA (C8D90_102447, A0A370R224)
  aldehydo-D-ribose 5-phosphate = D-ribulose 5-phosphate [RHEA:14657]

Sub-pathway: D-glyceraldehyde 3-phosphate and beta-D-fructose 6-phosphate from D-ribose 5-phosphate and D-xylulose 5-phosphate (non-oxidative stage)
Step 2 of 3: transaldolase (EC 2.2.1.2). Genes: tal (C8D90_105177, A0A370QQB0)
  D-sedoheptulose 7-phosphate + D-glyceraldehyde 3-phosphate = D-erythrose 4-phosphate + beta-D-fructose 6-phosphate [RHEA:17053]

Sub-pathway: D-ribulose 5-phosphate from D-glucose 6-phosphate (oxidative stage)
Step 1 of 3: glucose-6-phosphate dehydrogenase (NADP(+)) (EC 1.1.1.49); glucose-6-phosphate dehydrogenase [NAD(P)(+)] (EC 1.1.1.363). Genes: zwf (C8D90_101809, A0A370R4L2)
  D-glucose 6-phosphate + NADP(+) = 6-phospho-D-glucono-1,5-lactone + NADPH + H(+) [RHEA:15841]
Step 2 of 3: 6-phosphogluconolactonase (EC 3.1.1.31). Genes: pgl (C8D90_101808, A0A370R4L5)
  6-phospho-D-glucono-1,5-lactone + H2O = 6-phospho-D-gluconate + H(+) [RHEA:12556]
Step 3 of 3: phosphogluconate dehydrogenase (NADP(+)-dependent, decarboxylating) (EC 1.1.1.44). Genes: C8D90_101132 (A0A370R2N3)
  6-phospho-D-gluconate + NADP(+) = D-ribulose 5-phosphate + CO2 + NADPH [RHEA:10116]
